fatty acid β-oxidation I

Organism: Listeria monocytogenes 10403S
Source: 10403s_RastCyc 1.0.2.1
This pathway was predicted computationally in this organism.

Steps:
1. a 2,3,4-saturated fatty acid + coenzyme A + ATP => a 2,3,4-saturated fatty acyl CoA + AMP + diphosphate (EC 6.2.1.3; ACYLCOASYN-RXN)
   no enzyme is linked to this step in the database
2. a 2,3,4-saturated fatty acyl CoA + an oxidized electron-transfer flavoprotein => a trans-2-enoyl-CoA + a reduced electron-transfer flavoprotein (EC 1.3.8; ACYLCOADEHYDROG-RXN)
   no enzyme is linked to this step in the database
3. a cis-3-enoyl-CoA => a trans-2-enoyl-CoA (EC 5.3.3.8; ENOYL-COA-DELTA-ISOM-RXN)
   no enzyme is linked to this step in the database
4. a trans-2-enoyl-CoA + H2O => a (3S)-3-hydroxyacyl-CoA (EC 4.2.1.17; ENOYL-COA-HYDRAT-RXN)
   enzyme: enoyl-CoA hydratase, encoded by LMRG_01294; evidence: computational, PMID 15189570
   follows step 2
5. a (3R)-3-hydroxyacyl-CoA => a (3S)-3-hydroxyacyl-CoA (EC 5.1.2.3; OHBUTYRYL-COA-EPIM-RXN)
   no enzyme is linked to this step in the database
6. NAD+ + a (3S)-3-hydroxyacyl-CoA => a 3-oxoacyl-CoA + NADH + H+ (EC 1.1.1.35; OHACYL-COA-DEHYDROG-RXN)
   no enzyme is linked to this step in the database
   follows step 4
7. a 3-oxoacyl-CoA + coenzyme A => a 2,3,4-saturated fatty acyl CoA + acetyl-CoA (EC 2.3.1.16; KETOACYLCOATHIOL-RXN)
   enzyme: 3-ketoacyl-CoA thiolase (EC 2.3.1.16) @ Acetyl-CoA acetyltransferase (EC 2.3.1.9), encoded by LMRG_00866

Genes (2): LMRG_01294, LMRG_00866

Identifier: FAO-PWY
Pathway class: Fatty Acids Degradation
Evidence: computational
